Organism: Amborella trichopoda
Source: MapMan bin assignment (PLAZA 5.0)

Genes assigned to this bin (1):
- ATR0107G001

MapMan bin: DNA damage response > nucleotide excision repair (NER) > XPF-ERCC1 DNA repair endonuclease complex > endonuclease component XPF
Identifier: 14.6.4.1
Parent bin: DNA damage response > nucleotide excision repair (NER) > XPF-ERCC1 DNA repair endonuclease complex
